A KEGG organism pathway
Organism: Fibrobacter succinogenes (Prokaryotes > Bacteria > Fibrobacterota > Fibrobacter)
Genes are placed on KEGG's reference pathway by orthology. The organism may not use every step.
Only part of this genome's gene assignments is listed here.

Genes:
ligA (FSU_0529): DNA ligase (NAD+) [K01972; EC 6.5.1.2]
dnaB (FSU_1183): replicative DNA helicase [K02314; EC 5.6.2.3]
FSU_1612: replicative DNA helicase ATP-binding domain protein [K02314; EC 5.6.2.3]
FSU_0704: DNA primase domain protein [K02316; EC 2.7.7.101]
FSU_0856: putative DNA primase [K02316; EC 2.7.7.101]
dnaG (FSU_0947): DNA primase [K02316; EC 2.7.7.101]
dnaE (FSU_1122): DNA polymerase III, alpha subunit [K02337; EC 2.7.7.7]
dnaN (FSU_1802): DNA polymerase III, beta subunit [K02338; EC 2.7.7.7]
FSU_0657: conserved hypothetical protein [K02340; EC 2.7.7.7]
FSU_2427: putative DNA polymerase III, delta prime subunit [K02341; EC 2.7.7.7]
FSU_2461: exonuclease, DNA polymerase III, epsilon subunit family [K02342; EC 2.7.7.7]
FSU_2507: exonuclease, DNA polymerase III, epsilon subunit family [K02342; EC 2.7.7.7]
FSU_0697: putative DNA polymerase III, gamma and tau subunit [K02343; EC 2.7.7.7]
ssb (FSU_0227): single-strand binding protein [K03111]
rnhB (FSU_3275): ribonuclease HII [K03470; EC 3.1.26.4]

Name of this pathway: DNA replication - Fibrobacter succinogenes
KEGG pathway fsc03030
Class: Genetic Information Processing > Replication and repair

A complex network of interacting proteins and enzymes is required for DNA replication. Generally, DNA replication follows a multistep enzymatic pathway. At the DNA replication fork, a DNA helicase (DnaB or MCM complex) precedes the DNA synthetic machinery and unwinds the duplex parental DNA in cooperation with the SSB or RPA. On the leading strand, replication occurs continuously in a 5 to 3 direction, whereas on the lagging strand, DNA replication occurs discontinuously by synthesis and joining of short Okazaki fragments. In prokaryotes, the leading strand replication apparatus consists of a DNA polymerase (pol III core), a sliding clamp (beta), and a clamp loader (gamma delta complex). The DNA primase (DnaG) is needed to form RNA primers. Normally, during replication of the lagging-strand DNA template, an RNA primer is removed either by an RNase H or by the 5 to 3 exonuclease activity of DNA pol I, and the DNA ligase joins the Okazaki fragments. In eukaryotes, three DNA polymerases (alpha, delta, and epsilon) have been identified. DNA primase forms a permanent complex with DNA polymerase alpha. PCNA and RFC function as a clamp and a clamp loader. FEN 1 and RNase H1 remove the RNA from the Okazaki fragments and DNA ligase I joins the DNA.
